Methylglyoxal degradation in Hapsidospora chrysogenum ATCC 11550

Class: Secondary metabolite metabolism. Proteins placed by automatic annotation (unreviewed entries).

Sub-pathway: (R)-lactate from methylglyoxal
Step 2 of 2: hydroxyacylglutathione hydrolase (EC 3.1.2.6). Genes: ACRE_017450 (A0A086TDE1)
  an S-(2-hydroxyacyl)glutathione + H2O = a 2-hydroxy carboxylate + glutathione + H(+) [RHEA:21864]

Not placed at a step:
Other members. Genes: ACRE_016590 (A0A086TDS1)
